Regulon: Cagra.0050s0134 targets (part 6 of 6)
Species: Capsella grandiflora
Database: PlantRegMap
Method: promoter scan with the factor's binding motif, no further support

Genes with the motif in their promoter, continued:
Cagra.2356s0004, Cagra.13389s0020, Cagra.1968s0095, Cagra.5905s0004, Cagra.0605s0062, Cagra.6164s0004, Cagra.2941s0001, Cagra.0537s0003, Cagra.4627s0004, Cagra.5647s0007, Cagra.0147s0027, Cagra.0248s0072, Cagra.24900s0001, Cagra.1195s0005, Cagra.3517s0019, Cagra.6170s0019, Cagra.0456s0013, Cagra.3930s0003, Cagra.4318s0002, Cagra.1659s0016, Cagra.1189s0012, Cagra.0618s0009, Cagra.1232s0012, Cagra.0117s0018, Cagra.1226s0001,
Cagra.1725s0067, Cagra.2438s0006, Cagra.1393s0006, Cagra.9217s0031, Cagra.1595s0008, Cagra.2515s0020, Cagra.15322s0001, Cagra.0104s0009, Cagra.1725s0035, Cagra.4962s0004, Cagra.1125s0002, Cagra.2519s0004, Cagra.0796s0001, Cagra.1225s0013, Cagra.4082s0014, Cagra.2991s0039, Cagra.1968s0120, Cagra.2231s0019, Cagra.0050s0094, Cagra.1561s0045, Cagra.1688s0002, Cagra.0316s0016, Cagra.0084s0042, Cagra.4909s0045, Cagra.0551s0008,
Cagra.3517s0036, Cagra.2625s0017, Cagra.3346s0006, Cagra.0888s0003, Cagra.2175s0009, Cagra.9128s0004, Cagra.5742s0002, Cagra.8407s0002, Cagra.5414s0021, Cagra.0301s0083, Cagra.2956s0001, Cagra.0239s0043, Cagra.2969s0004, Cagra.1508s0024, Cagra.11896s0001, Cagra.0380s0027, Cagra.3489s0004, Cagra.1560s0002, Cagra.0993s0104, Cagra.8372s0007, Cagra.1062s0027, Cagra.4698s0002, Cagra.0664s0072, Cagra.0255s0014, Cagra.1535s0003,
Cagra.2350s0100, Cagra.20270s0001, Cagra.7455s0002, Cagra.25796s0001, Cagra.0551s0003, Cagra.2240s0002, Cagra.2117s0038, Cagra.0917s0054, Cagra.9501s0010, Cagra.4306s0010, Cagra.0690s0055, Cagra.3954s0012, Cagra.21829s0001, Cagra.2172s0001, Cagra.1681s0005, Cagra.0807s0004, Cagra.0570s0041, Cagra.0239s0061, Cagra.10032s0001, Cagra.6624s0041, Cagra.1696s0034, Cagra.8967s0011, Cagra.0796s0004, Cagra.1080s0015, Cagra.1725s0019,
Cagra.8874s0012, Cagra.0926s0043, Cagra.2350s0003, Cagra.2129s0001, Cagra.0050s0138, Cagra.1914s0028, Cagra.1917s0017, Cagra.0402s0074, Cagra.5224s0008, Cagra.1013s0038, Cagra.10304s0014, Cagra.0751s0009, Cagra.1383s0025, Cagra.1383s0073, Cagra.0094s0027, Cagra.1103s0008, Cagra.1189s0023, Cagra.26401s0001, Cagra.3823s0014, Cagra.4553s0022, Cagra.0844s0036, Cagra.0007s0020, Cagra.0799s0061, Cagra.2235s0029, Cagra.6160s0036,
Cagra.1095s0003, Cagra.6777s0009, Cagra.3181s0010, Cagra.3807s0064, Cagra.6467s0001, Cagra.1522s0001, Cagra.0946s0035, Cagra.0202s0017, Cagra.0888s0005, Cagra.4399s0011, Cagra.5414s0056, Cagra.0205s0006, Cagra.0050s0014, Cagra.3427s0006, Cagra.11546s0007, Cagra.1013s0013, Cagra.4395s0085, Cagra.3501s0162, Cagra.3166s0018, Cagra.7154s0001, Cagra.11978s0001, Cagra.0799s0042, Cagra.0434s0016, Cagra.0301s0112, Cagra.0316s0051,
Cagra.2848s0021, Cagra.14794s0001, Cagra.1655s0034, Cagra.1268s0033, Cagra.1036s0059, Cagra.2235s0006, Cagra.0084s0035, Cagra.2495s0005, Cagra.0077s0003, Cagra.2350s0009, Cagra.0316s0076, Cagra.0434s0033, Cagra.1013s0047, Cagra.1036s0055, Cagra.1725s0085, Cagra.0753s0017, Cagra.1415s0001, Cagra.3271s0009, Cagra.0690s0050, Cagra.0925s0024, Cagra.3802s0007, Cagra.2007s0049, Cagra.1033s0006, Cagra.1508s0005, Cagra.1383s0082,
Cagra.1671s0261, Cagra.1013s0050, Cagra.0352s0012, Cagra.2961s0003, Cagra.2733s0003, Cagra.0605s0111, Cagra.0716s0035, Cagra.0062s0006, Cagra.1655s0035, Cagra.1742s0024, Cagra.6845s0065, Cagra.0154s0009, Cagra.1757s0016, Cagra.1772s0003, Cagra.1961s0058, Cagra.1125s0017, Cagra.1704s0004, Cagra.1268s0056, Cagra.3449s0009, Cagra.0853s0008, Cagra.2236s0023, Cagra.6170s0016, Cagra.2848s0018, Cagra.0027s0011, Cagra.0834s0023,
Cagra.3782s0020, Cagra.0076s0003, Cagra.1365s0050, Cagra.4894s0007, Cagra.4153s0017, Cagra.3675s0016, Cagra.1189s0028, Cagra.2197s0032, Cagra.4003s0032, Cagra.3501s0085, Cagra.0495s0074, Cagra.2481s0003, Cagra.3264s0014, Cagra.1317s0003, Cagra.1361s0065, Cagra.3418s0001, Cagra.2495s0004, Cagra.1772s0012, Cagra.1361s0053, Cagra.1891s0017, Cagra.14450s0001, Cagra.1569s0024, Cagra.0026s0054, Cagra.0083s0012, Cagra.3704s0005,
Cagra.0053s0011, Cagra.0917s0006, Cagra.1226s0101, Cagra.0056s0010, Cagra.0430s0015, Cagra.3568s0003, Cagra.0418s0012, Cagra.0159s0004, Cagra.1873s0008, Cagra.2240s0041, Cagra.2238s0076, Cagra.0301s0067, Cagra.0288s0003, Cagra.3527s0026, Cagra.6942s0018, Cagra.1365s0040, Cagra.1822s0017, Cagra.0846s0004, Cagra.8367s0002, Cagra.2097s0020, Cagra.0570s0019, Cagra.0570s0033, Cagra.3924s0008, Cagra.2460s0051, Cagra.8407s0004,
Cagra.0114s0034, Cagra.1841s0006, Cagra.5278s0002, Cagra.7484s0001, Cagra.7286s0002, Cagra.9536s0015, Cagra.1655s0039, Cagra.0228s0067, Cagra.3132s0022, Cagra.0454s0004, Cagra.1629s0075, Cagra.1225s0014, Cagra.3467s0008, Cagra.6943s0023, Cagra.0218s0005, Cagra.4431s0006, Cagra.5163s0001, Cagra.2848s0083, Cagra.2281s0007, Cagra.1262s0037, Cagra.4396s0009, Cagra.2636s0007, Cagra.1876s0011, Cagra.1891s0007, Cagra.0248s0008,
Cagra.1725s0036, Cagra.0596s0055, Cagra.0534s0002, Cagra.0114s0052, Cagra.13365s0003, Cagra.0117s0007, Cagra.1968s0054, Cagra.4031s0010, Cagra.0666s0027, Cagra.7662s0001, Cagra.1398s0045, Cagra.0925s0011, Cagra.3457s0001, Cagra.2238s0058, Cagra.0897s0053, Cagra.0248s0107, Cagra.0946s0044, Cagra.2774s0010, Cagra.4440s0004, Cagra.2235s0009, Cagra.17293s0002, Cagra.3501s0170, Cagra.1043s0021, Cagra.2991s0047, Cagra.6254s0028,
Cagra.0077s0013, Cagra.0575s0002, Cagra.0179s0032, Cagra.4138s0025, Cagra.5641s0045, Cagra.1508s0135, Cagra.17390s0002, Cagra.3501s0063, Cagra.25917s0016, Cagra.0925s0019, Cagra.1626s0007, Cagra.0712s0012, Cagra.4586s0009, Cagra.2093s0008, Cagra.0605s0058, Cagra.2238s0108, Cagra.3527s0060, Cagra.0096s0072, Cagra.0147s0051, Cagra.3501s0115, Cagra.7309s0005, Cagra.1317s0042, Cagra.3807s0025, Cagra.1189s0018, Cagra.5198s0007,
Cagra.0090s0006, Cagra.1561s0029, Cagra.2231s0008, Cagra.2552s0024, Cagra.22683s0001, Cagra.0301s0020, Cagra.4003s0039, Cagra.0434s0024, Cagra.4395s0097, Cagra.2968s0008, Cagra.0342s0022, Cagra.1080s0003, Cagra.7520s0007, Cagra.1211s0015, Cagra.1561s0056, Cagra.6400s0009, Cagra.2238s0029, Cagra.0568s0225, Cagra.1772s0006, Cagra.0450s0014, Cagra.10421s0003, Cagra.15150s0004, Cagra.8005s0024, Cagra.4006s0038, Cagra.3356s0095,
Cagra.1365s0069, Cagra.10834s0001, Cagra.6777s0015, Cagra.0053s0006, Cagra.0906s0004, Cagra.2027s0009, Cagra.1561s0063, Cagra.0004s0006, Cagra.7048s0002, Cagra.20943s0005, Cagra.1968s0135, Cagra.0120s0002, Cagra.0834s0041, Cagra.12428s0014, Cagra.1194s0067, Cagra.2346s0006, Cagra.0483s0069, Cagra.0926s0091, Cagra.0993s0100, Cagra.4553s0018, Cagra.12076s0009, Cagra.1671s0073, Cagra.25917s0011, Cagra.6160s0006, Cagra.7053s0001,
Cagra.0834s0035, Cagra.1671s0380, Cagra.13578s0002, Cagra.0026s0066, Cagra.0139s0003, Cagra.1757s0003, Cagra.0084s0051, Cagra.0926s0003, Cagra.0568s0158, Cagra.0202s0070, Cagra.1721s0004, Cagra.3631s0009, Cagra.0114s0020, Cagra.1961s0045, Cagra.2692s0006, Cagra.6345s0004, Cagra.0050s0031, Cagra.25653s0001, Cagra.13424s0005, Cagra.0007s0067, Cagra.2179s0026, Cagra.0993s0112, Cagra.6263s0010, Cagra.0701s0018, Cagra.30425s0001,
Cagra.4326s0003, Cagra.7974s0003, Cagra.0202s0011, Cagra.4395s0188, Cagra.3704s0001, Cagra.3706s0051, Cagra.0402s0008, Cagra.4395s0220, Cagra.0568s0100, Cagra.3823s0003, Cagra.0117s0011, Cagra.0684s0030, Cagra.3264s0010, Cagra.4327s0010, Cagra.4396s0066, Cagra.2925s0013, Cagra.4643s0001, Cagra.1671s0200, Cagra.13389s0008, Cagra.2991s0008, Cagra.1671s0405, Cagra.10304s0008, Cagra.2776s0018, Cagra.8563s0002, Cagra.6388s0001,
Cagra.0096s0044, Cagra.4395s0217, Cagra.9017s0012, Cagra.0114s0016, Cagra.0342s0001, Cagra.7167s0001, Cagra.8400s0001, Cagra.5414s0017, Cagra.13406s0003, Cagra.0402s0073, Cagra.0239s0068, Cagra.0998s0003, Cagra.1671s0068, Cagra.0255s0020, Cagra.2007s0057, Cagra.3744s0012, Cagra.18326s0001, Cagra.3706s0010, Cagra.7199s0001, Cagra.1671s0313, Cagra.4396s0030, Cagra.1671s0400, Cagra.0650s0009, Cagra.1981s0014, Cagra.5070s0007,
Cagra.14341s0001, Cagra.0133s0085, Cagra.9419s0001, Cagra.6347s0003, Cagra.5414s0048, Cagra.1671s0112, Cagra.7888s0007, Cagra.0338s0017, Cagra.0568s0142, Cagra.3839s0010, Cagra.1225s0088, Cagra.24270s0001, Cagra.0248s0052, Cagra.2519s0044, Cagra.1317s0054, Cagra.0216s0046, Cagra.0993s0033, Cagra.13489s0001, Cagra.0891s0009, Cagra.5478s0001, Cagra.1390s0036, Cagra.2506s0003, Cagra.0926s0102, Cagra.13923s0006, Cagra.4396s0008,
Cagra.3356s0091, Cagra.2197s0044, Cagra.5224s0006, Cagra.4137s0030, Cagra.2175s0033, Cagra.2097s0003, Cagra.2418s0027, Cagra.0301s0001, Cagra.4395s0049, Cagra.0248s0014, Cagra.0834s0008, Cagra.1968s0099, Cagra.4006s0029, Cagra.0495s0032, Cagra.5458s0003, Cagra.29823s0002, Cagra.0690s0022, Cagra.9217s0017, Cagra.1671s0056, Cagra.3598s0007, Cagra.6160s0031, Cagra.4222s0004, Cagra.0050s0032, Cagra.2117s0024, Cagra.3474s0020,
Cagra.0301s0116, Cagra.1080s0002, Cagra.2935s0018, Cagra.15036s0001, Cagra.1329s0011, Cagra.0834s0046, Cagra.14625s0002, Cagra.0259s0008, Cagra.1535s0008, Cagra.4031s0050, Cagra.4395s0019, Cagra.0301s0071, Cagra.3432s0013, Cagra.4306s0002, Cagra.4141s0001, Cagra.1671s0231, Cagra.0645s0002, Cagra.0635s0005, Cagra.0736s0038, Cagra.12283s0003, Cagra.0447s0006, Cagra.4395s0067, Cagra.1472s0011, Cagra.2692s0036, Cagra.0562s0033,
Cagra.2007s0054, Cagra.1225s0048, Cagra.0434s0056, Cagra.4396s0037, Cagra.3704s0002, Cagra.1372s0023, Cagra.1013s0001, Cagra.0578s0080, Cagra.6942s0009, Cagra.7458s0009, Cagra.0712s0032, Cagra.1961s0086, Cagra.0535s0005, Cagra.2117s0035, Cagra.1183s0008, Cagra.6019s0002, Cagra.0570s0022, Cagra.10221s0023, Cagra.1225s0012, Cagra.1725s0048, Cagra.6493s0001, Cagra.1671s0052, Cagra.8415s0001, Cagra.1336s0026, Cagra.0007s0035,
Cagra.0897s0087, Cagra.0542s0025, Cagra.3373s0054, Cagra.0448s0008, Cagra.0888s0010, Cagra.0909s0029, Cagra.3793s0003, Cagra.3823s0007, Cagra.0635s0023, Cagra.1671s0152, Cagra.1777s0011, Cagra.2007s0046, Cagra.0891s0059, Cagra.12562s0003, Cagra.0993s0120, Cagra.10413s0003, Cagra.1671s0247, Cagra.6273s0007, Cagra.0926s0044, Cagra.3474s0011, Cagra.0404s0008, Cagra.2784s0005, Cagra.0605s0108, Cagra.1671s0303, Cagra.1671s0325,
Cagra.5804s0002, Cagra.1642s0026, Cagra.0123s0003, Cagra.6296s0008, Cagra.3356s0029, Cagra.1508s0078, Cagra.0096s0085, Cagra.11598s0003, Cagra.2968s0012, Cagra.6952s0012, Cagra.3366s0017, Cagra.0114s0068, Cagra.6197s0019, Cagra.2460s0044, Cagra.27556s0001, Cagra.0483s0073, Cagra.0807s0020, Cagra.4395s0156, Cagra.1718s0011, Cagra.4395s0120, Cagra.8005s0004, Cagra.5641s0055, Cagra.0447s0014, Cagra.4093s0031, Cagra.5404s0002,
Cagra.2097s0030, Cagra.2793s0001, Cagra.0799s0050, Cagra.1632s0026, Cagra.4082s0024, Cagra.0216s0014, Cagra.9701s0002, Cagra.23492s0001, Cagra.1226s0084, Cagra.2858s0005, Cagra.9490s0010, Cagra.6942s0033, Cagra.3166s0065, Cagra.0887s0007, Cagra.4093s0006, Cagra.8367s0004, Cagra.3782s0011, Cagra.6622s0015, Cagra.2374s0068, Cagra.1838s0019, Cagra.1365s0042, Cagra.0993s0026, Cagra.1517s0026, Cagra.1626s0032, Cagra.5954s0021,
Cagra.2991s0045, Cagra.2117s0032, Cagra.1961s0042, Cagra.1655s0053, Cagra.0686s0014, Cagra.2098s0015, Cagra.1209s0004, Cagra.1062s0001, Cagra.1261s0023, Cagra.1036s0068, Cagra.2489s0002, Cagra.3527s0065, Cagra.13611s0001, Cagra.2515s0025, Cagra.0551s0016, Cagra.1671s0131, Cagra.0605s0100, Cagra.1508s0112, Cagra.8111s0005, Cagra.0114s0023, Cagra.0380s0006, Cagra.0133s0118, Cagra.1226s0093, Cagra.6571s0005, Cagra.1317s0052,
Cagra.1085s0051, Cagra.3474s0005, Cagra.1216s0007, Cagra.12562s0002, Cagra.4122s0002, Cagra.0202s0038, Cagra.14044s0001, Cagra.6333s0002, Cagra.8085s0008, Cagra.1365s0064, Cagra.0568s0185, Cagra.1036s0046, Cagra.1261s0018, Cagra.1671s0229, Cagra.2350s0048, Cagra.7242s0005, Cagra.1225s0017, Cagra.2087s0002, Cagra.0993s0060, Cagra.1194s0004, Cagra.9801s0007, Cagra.0799s0020, Cagra.1189s0019, Cagra.1317s0082, Cagra.3388s0008,
Cagra.0551s0027, Cagra.1671s0226, Cagra.2240s0017, Cagra.1714s0005, Cagra.1508s0055, Cagra.0799s0103, Cagra.1013s0035, Cagra.2230s0001, Cagra.3517s0017, Cagra.4003s0020, Cagra.4734s0001, Cagra.4627s0002, Cagra.14303s0003, Cagra.1569s0012, Cagra.1361s0058, Cagra.1508s0001, Cagra.2097s0028, Cagra.0824s0099, Cagra.3373s0013, Cagra.4395s0088, Cagra.1671s0287, Cagra.0434s0008, Cagra.1671s0227, Cagra.9553s0001, Cagra.3706s0048,
Cagra.0917s0065, Cagra.7458s0011, Cagra.1597s0020, Cagra.1642s0108, Cagra.1671s0388, Cagra.0448s0030, Cagra.10427s0028, Cagra.1189s0003, Cagra.0824s0081, Cagra.0050s0038, Cagra.4268s0013, Cagra.0805s0014, Cagra.6122s0001, Cagra.1671s0317, Cagra.1504s0066, Cagra.5414s0026, Cagra.0265s0004, Cagra.1629s0074, Cagra.1508s0004, Cagra.0716s0024, Cagra.4247s0022, Cagra.0255s0007, Cagra.1085s0022, Cagra.0334s0022, Cagra.0802s0014,
Cagra.0891s0003, Cagra.10427s0001, Cagra.1508s0062, Cagra.0179s0011, Cagra.3691s0003, Cagra.3517s0015, Cagra.0133s0035, Cagra.4739s0003, Cagra.5414s0055, Cagra.0001s0020, Cagra.6857s0004, Cagra.6943s0022, Cagra.0179s0014, Cagra.0537s0007, Cagra.2641s0016, Cagra.2625s0023, Cagra.2848s0076, Cagra.7985s0003, Cagra.0897s0093, Cagra.12438s0002, Cagra.6777s0019, Cagra.6748s0002, Cagra.17709s0001, Cagra.3434s0006, Cagra.1655s0026,
Cagra.1796s0007, Cagra.3806s0001, Cagra.0799s0077, Cagra.2337s0007, Cagra.3467s0022, Cagra.0891s0067, Cagra.0839s0001, Cagra.1671s0394, Cagra.2937s0002, Cagra.2925s0012, Cagra.1261s0021, Cagra.1671s0022, Cagra.0090s0015, Cagra.1317s0065, Cagra.0605s0091, Cagra.9228s0002, Cagra.25238s0001, Cagra.2471s0014, Cagra.0134s0005, Cagra.3501s0054, Cagra.6152s0005, Cagra.1671s0085, Cagra.2213s0007, Cagra.2252s0013, Cagra.0897s0008,
Cagra.3126s0011, Cagra.3821s0004, Cagra.1671s0180, Cagra.2542s0006, Cagra.3373s0015, Cagra.6946s0001, Cagra.1671s0069, Cagra.0799s0012, Cagra.1670s0018, Cagra.0084s0069, Cagra.1097s0009, Cagra.6617s0002, Cagra.1671s0234, Cagra.0878s0014, Cagra.0301s0081, Cagra.5414s0059, Cagra.1398s0020, Cagra.2093s0006, Cagra.1569s0016, Cagra.0891s0023, Cagra.1194s0018, Cagra.0993s0079, Cagra.0753s0027, Cagra.4091s0001, Cagra.1472s0007,
Cagra.2471s0036, Cagra.1632s0021, Cagra.28467s0001, Cagra.2310s0017, Cagra.0084s0074, Cagra.4003s0048, Cagra.1148s0004, Cagra.1984s0002, Cagra.1261s0007, Cagra.1968s0075, Cagra.0255s0035, Cagra.0239s0026, Cagra.2381s0022, Cagra.1950s0002, Cagra.1968s0003, Cagra.1361s0010, Cagra.2236s0039, Cagra.1670s0009, Cagra.5494s0015, Cagra.0551s0009, Cagra.4214s0007, Cagra.1626s0026, Cagra.2438s0033, Cagra.1725s0066, Cagra.4440s0007,
Cagra.0684s0027, Cagra.0698s0032, Cagra.2007s0029, Cagra.3132s0011, Cagra.0562s0012, Cagra.18855s0001, Cagra.4093s0024, Cagra.0448s0003, Cagra.0086s0007, Cagra.1714s0009, Cagra.1398s0040, Cagra.16778s0003, Cagra.1642s0010, Cagra.0897s0003, Cagra.4003s0034, Cagra.1562s0013, Cagra.13847s0002, Cagra.4939s0005, Cagra.0277s0019, Cagra.2098s0076, Cagra.2315s0011, Cagra.21650s0003, Cagra.1914s0032, Cagra.9172s0001, Cagra.0716s0026,
Cagra.3517s0050, Cagra.11327s0001, Cagra.1398s0016, Cagra.1225s0009, Cagra.1960s0009, Cagra.2519s0053, Cagra.1398s0010, Cagra.2654s0011, Cagra.3501s0003, Cagra.1671s0086, Cagra.1671s0320, Cagra.2767s0008, Cagra.4240s0001, Cagra.3678s0009, Cagra.2350s0107, Cagra.1632s0018, Cagra.2660s0001, Cagra.3501s0117, Cagra.0248s0129, Cagra.1232s0020, Cagra.0824s0125, Cagra.0062s0022, Cagra.5742s0012, Cagra.4894s0003, Cagra.2495s0028,
Cagra.0824s0021, Cagra.10745s0006, Cagra.9501s0005, Cagra.0568s0214, Cagra.2236s0014, Cagra.1995s0013, Cagra.0824s0018, Cagra.3671s0001, Cagra.4247s0007, Cagra.4497s0010, Cagra.5105s0004, Cagra.1225s0085, Cagra.3514s0004, Cagra.3527s0015, Cagra.0239s0008, Cagra.3373s0049, Cagra.2848s0015, Cagra.6197s0005, Cagra.1671s0023, Cagra.0568s0140, Cagra.0926s0074, Cagra.0402s0039, Cagra.0808s0019, Cagra.13056s0005, Cagra.11546s0002,
Cagra.1905s0010, Cagra.1194s0019, Cagra.3356s0048, Cagra.1508s0117, Cagra.0824s0118, Cagra.3517s0008, Cagra.2238s0048, Cagra.0096s0063, Cagra.2145s0006, Cagra.2350s0036, Cagra.0925s0078, Cagra.8632s0009, Cagra.2306s0038, Cagra.14972s0002, Cagra.0753s0018, Cagra.23828s0002, Cagra.1968s0082, Cagra.8658s0002, Cagra.0352s0017, Cagra.1968s0024, Cagra.0683s0012, Cagra.3519s0033, Cagra.9217s0029, Cagra.1301s0005, Cagra.1036s0072,
Cagra.2460s0046, Cagra.2515s0005, Cagra.2117s0047, Cagra.16630s0007, Cagra.0133s0061, Cagra.9701s0001, Cagra.5588s0020, Cagra.0925s0065, Cagra.3501s0120, Cagra.2858s0001, Cagra.4326s0007, Cagra.0483s0005, Cagra.0897s0047, Cagra.2925s0007, Cagra.13238s0001, Cagra.0628s0005, Cagra.2625s0028, Cagra.0946s0020, Cagra.0551s0059, Cagra.1595s0015, Cagra.3678s0003, Cagra.13056s0011, Cagra.8996s0006, Cagra.1365s0041, Cagra.6133s0007,
Cagra.0820s0004, Cagra.1194s0024, Cagra.0891s0065, Cagra.2117s0007, Cagra.10085s0002, Cagra.1761s0008, Cagra.1262s0008, Cagra.3501s0094, Cagra.0402s0034, Cagra.7865s0012, Cagra.3474s0006, Cagra.1150s0005, Cagra.0690s0039, Cagra.1597s0001, Cagra.3957s0021, Cagra.8085s0007, Cagra.15150s0006, Cagra.6011s0009, Cagra.1642s0092, Cagra.1671s0269, Cagra.1209s0011, Cagra.2438s0034, Cagra.0666s0033, Cagra.12501s0002, Cagra.0053s0021,
Cagra.0538s0001, Cagra.2428s0004, Cagra.9566s0003, Cagra.2641s0012, Cagra.6788s0005, Cagra.20132s0012, Cagra.1968s0121, Cagra.6925s0001, Cagra.1981s0010, Cagra.1508s0081, Cagra.0558s0003, Cagra.0568s0113, Cagra.0664s0036, Cagra.5323s0014, Cagra.4554s0001, Cagra.20883s0001, Cagra.0239s0027, Cagra.0943s0003, Cagra.4395s0186, Cagra.8153s0003, Cagra.3807s0005, Cagra.6631s0001, Cagra.0450s0004, Cagra.0114s0030, Cagra.1211s0012,
Cagra.5164s0002, Cagra.0117s0014, Cagra.0917s0048, Cagra.20943s0006, Cagra.0068s0010, Cagra.1838s0031, Cagra.0897s0027, Cagra.2675s0009, Cagra.3678s0006, Cagra.0917s0021, Cagra.2350s0081, Cagra.0202s0018, Cagra.4894s0010, Cagra.3924s0010, Cagra.10726s0008, Cagra.4137s0002, Cagra.0316s0023, Cagra.10348s0004, Cagra.1317s0031, Cagra.0534s0049, Cagra.1216s0003, Cagra.14900s0007, Cagra.3519s0026, Cagra.0228s0066, Cagra.5414s0020,
Cagra.4006s0020, Cagra.5641s0034, Cagra.3346s0034, Cagra.0664s0014, Cagra.2925s0033, Cagra.4153s0003, Cagra.10175s0006, Cagra.6160s0003, Cagra.0568s0206, Cagra.3366s0006, Cagra.28639s0002, Cagra.0080s0006, Cagra.3432s0002, Cagra.0381s0008, Cagra.0542s0038, Cagra.2374s0070, Cagra.3807s0059, Cagra.4082s0023, Cagra.4395s0192, Cagra.4091s0012, Cagra.0255s0042, Cagra.5476s0005, Cagra.0605s0010, Cagra.0068s0013, Cagra.1772s0009,
Cagra.0605s0071, Cagra.10198s0001, Cagra.0167s0009, Cagra.5641s0007, Cagra.0628s0004, Cagra.9801s0021, Cagra.0255s0036, Cagra.15158s0001, Cagra.22062s0001, Cagra.4069s0008, Cagra.3373s0058, Cagra.2935s0015, Cagra.4894s0020, Cagra.0338s0021, Cagra.3262s0028, Cagra.3262s0014, Cagra.15330s0002, Cagra.4553s0003, Cagra.1390s0034, Cagra.0805s0016, Cagra.1131s0014, Cagra.4082s0006, Cagra.12576s0002, Cagra.0402s0056, Cagra.1508s0063,
Cagra.4033s0003, Cagra.0050s0062, Cagra.0248s0047, Cagra.0612s0071, Cagra.1597s0016, Cagra.1189s0038, Cagra.12428s0012, Cagra.2848s0007, Cagra.1945s0010, Cagra.7254s0005, Cagra.1365s0019, Cagra.0338s0011, Cagra.4326s0015, Cagra.8209s0002, Cagra.4195s0009, Cagra.6942s0025, Cagra.2848s0017, Cagra.5641s0026, Cagra.0834s0030, Cagra.0645s0014, Cagra.4444s0001, Cagra.1968s0053, Cagra.1508s0025, Cagra.3138s0008, Cagra.0612s0003,
Cagra.2849s0014, Cagra.9217s0023, Cagra.2236s0034, Cagra.0133s0078, Cagra.1659s0008, Cagra.4395s0065, Cagra.1443s0012, Cagra.0301s0093, Cagra.1671s0094, Cagra.4138s0023, Cagra.0567s0017, Cagra.0288s0011, Cagra.9380s0002, Cagra.1398s0024, Cagra.0666s0016, Cagra.6011s0016, Cagra.11546s0005, Cagra.0926s0021, Cagra.2235s0034, Cagra.0110s0014, Cagra.1961s0012, Cagra.1744s0012, Cagra.1013s0062, Cagra.10445s0009, Cagra.0897s0032,
Cagra.0568s0149, Cagra.0050s0136, Cagra.6054s0001, Cagra.0288s0001, Cagra.4153s0022, Cagra.1562s0014, Cagra.2471s0011, Cagra.2350s0102, Cagra.0799s0017, Cagra.1968s0039, Cagra.0551s0026, Cagra.4497s0018, Cagra.2007s0011, Cagra.10427s0007, Cagra.3262s0002, Cagra.1968s0138, Cagra.1456s0002, Cagra.1725s0054, Cagra.4153s0005, Cagra.0608s0011, Cagra.0635s0038, Cagra.1659s0003, Cagra.3514s0001, Cagra.1671s0156, Cagra.0202s0042,
Cagra.1725s0012, Cagra.1336s0003, Cagra.1310s0003, Cagra.11000s0003, Cagra.1968s0005, Cagra.0501s0004, Cagra.2516s0002, Cagra.2248s0007, Cagra.0897s0043, Cagra.3527s0048, Cagra.1968s0040, Cagra.6845s0046, Cagra.0430s0043, Cagra.2438s0003, Cagra.0932s0015, Cagra.2374s0053, Cagra.9338s0001, Cagra.4003s0009, Cagra.0612s0052, Cagra.0003s0021, Cagra.0495s0066, Cagra.0216s0026, Cagra.19694s0002, Cagra.0050s0022, Cagra.1051s0001,
Cagra.0906s0021, Cagra.1961s0023, Cagra.1777s0020, Cagra.1390s0028, Cagra.0277s0029, Cagra.2515s0056, Cagra.1629s0006, Cagra.4290s0013, Cagra.3745s0002, Cagra.2515s0024, Cagra.4845s0008, Cagra.2961s0032, Cagra.3954s0006, Cagra.5641s0018, Cagra.22918s0001, Cagra.6372s0010, Cagra.0007s0011, Cagra.2306s0030, Cagra.1582s0019, Cagra.0007s0060, Cagra.0943s0007, Cagra.1508s0158, Cagra.6845s0022, Cagra.0596s0024, Cagra.1383s0084,
Cagra.0716s0077, Cagra.2117s0062, Cagra.12385s0009, Cagra.2519s0054, Cagra.0417s0004, Cagra.0448s0010, Cagra.0998s0009, Cagra.0551s0005, Cagra.9801s0012, Cagra.0296s0001, Cagra.15036s0011, Cagra.0568s0167, Cagra.0716s0031, Cagra.0430s0041, Cagra.4093s0028, Cagra.1822s0067, Cagra.1317s0060, Cagra.1561s0065, Cagra.7865s0020, Cagra.9801s0013, Cagra.0268s0010, Cagra.0090s0024, Cagra.0248s0104, Cagra.12696s0004, Cagra.0352s0033,
Cagra.2007s0034, Cagra.7254s0018, Cagra.0084s0025, Cagra.9954s0002, Cagra.3025s0006, Cagra.3862s0002, Cagra.0566s0016, Cagra.1655s0005, Cagra.0897s0005, Cagra.0202s0003, Cagra.4395s0198, Cagra.0090s0003, Cagra.2622s0006, Cagra.13389s0003, Cagra.3166s0076, Cagra.6845s0045, Cagra.0943s0002, Cagra.4091s0014, Cagra.0568s0009, Cagra.5641s0016, Cagra.1225s0117, Cagra.5961s0008, Cagra.0596s0045, Cagra.5647s0043, Cagra.1671s0090,
Cagra.2897s0006, Cagra.4205s0019, Cagra.26151s0001, Cagra.2519s0056, Cagra.0050s0007, Cagra.4268s0007, Cagra.0635s0033, Cagra.6942s0049, Cagra.9490s0002, Cagra.5070s0010, Cagra.2350s0020, Cagra.5647s0008, Cagra.3501s0081, Cagra.0133s0120, Cagra.27717s0001, Cagra.3132s0003, Cagra.1383s0044, Cagra.1110s0007, Cagra.3527s0054, Cagra.0430s0031, Cagra.4093s0023, Cagra.6011s0004, Cagra.2515s0062, Cagra.23907s0005, Cagra.1561s0068,
Cagra.0926s0014, Cagra.0277s0031, Cagra.1232s0009, Cagra.0664s0075, Cagra.0062s0024, Cagra.1268s0051, Cagra.0026s0008, Cagra.1225s0078, Cagra.1629s0023, Cagra.0069s0003, Cagra.4091s0022, Cagra.0799s0056, Cagra.0248s0124, Cagra.0495s0050, Cagra.0645s0001, Cagra.2897s0004, Cagra.1365s0004, Cagra.2281s0025, Cagra.1626s0019, Cagra.2637s0011, Cagra.1757s0004, Cagra.19576s0002, Cagra.1725s0039, Cagra.0133s0007, Cagra.4894s0024,
Cagra.1443s0009, Cagra.1561s0042, Cagra.1399s0006, Cagra.8967s0002, Cagra.2925s0047, Cagra.1629s0037, Cagra.4031s0057, Cagra.1008s0004, Cagra.1561s0019, Cagra.4093s0002, Cagra.1968s0151, Cagra.23907s0006, Cagra.8367s0003, Cagra.1225s0006, Cagra.0751s0006, Cagra.1822s0074, Cagra.1725s0119, Cagra.1398s0017, Cagra.2991s0003, Cagra.1629s0066, Cagra.6777s0010, Cagra.0824s0014, Cagra.1085s0079, Cagra.1043s0016, Cagra.2438s0043,
Cagra.4878s0005, Cagra.1300s0003, Cagra.6571s0007, Cagra.0483s0061, Cagra.0154s0032, Cagra.6777s0005, Cagra.0239s0016, Cagra.2107s0001, Cagra.30288s0001, Cagra.1383s0046, Cagra.7458s0004, Cagra.0686s0050, Cagra.3696s0018, Cagra.2764s0003, Cagra.2849s0015, Cagra.8586s0001, Cagra.2381s0004, Cagra.0799s0011, Cagra.7865s0007, Cagra.0917s0046, Cagra.6845s0035, Cagra.3181s0004, Cagra.2515s0003, Cagra.0133s0036, Cagra.7308s0003,
Cagra.11546s0015, Cagra.2252s0021, Cagra.4239s0003, Cagra.2552s0009, Cagra.1822s0004, Cagra.0402s0038, Cagra.1561s0001, Cagra.5641s0047, Cagra.1189s0043, Cagra.0922s0006, Cagra.2493s0001, Cagra.7848s0001, Cagra.2692s0031, Cagra.10840s0007, Cagra.0173s0014, Cagra.0562s0030, Cagra.0805s0022, Cagra.2350s0059, Cagra.0268s0014, Cagra.0568s0112, Cagra.12206s0008, Cagra.0569s0026, Cagra.0402s0075, Cagra.0897s0071, Cagra.1681s0032,
Cagra.10427s0014, Cagra.0096s0006, Cagra.0568s0070, Cagra.4694s0005, Cagra.0716s0065, Cagra.0265s0003, Cagra.5627s0002, Cagra.4894s0005, Cagra.5641s0046, Cagra.1696s0005, Cagra.0753s0030, Cagra.22660s0001, Cagra.9655s0004, Cagra.0993s0037, Cagra.1097s0005, Cagra.1655s0036, Cagra.6722s0004, Cagra.5862s0010, Cagra.15036s0054, Cagra.0050s0063, Cagra.4698s0006, Cagra.1725s0116, Cagra.4137s0014, Cagra.2564s0026, Cagra.13768s0011,
Cagra.0316s0064, Cagra.8496s0001, Cagra.0026s0040, Cagra.1671s0149, Cagra.0534s0039, Cagra.1383s0049, Cagra.2337s0009, Cagra.7865s0021, Cagra.13191s0002, Cagra.1424s0001, Cagra.7985s0002, Cagra.1036s0001, Cagra.0736s0036, Cagra.0495s0044, Cagra.1036s0036, Cagra.1305s0015, Cagra.1202s0008, Cagra.0483s0075, Cagra.1961s0041, Cagra.1157s0025, Cagra.0769s0003, Cagra.4153s0015, Cagra.0965s0002, Cagra.0133s0071, Cagra.1725s0076,
Cagra.1504s0001, Cagra.1968s0076, Cagra.2310s0001, Cagra.0802s0007, Cagra.3134s0004, Cagra.1508s0132, Cagra.0716s0032, Cagra.5641s0011, Cagra.6731s0001, Cagra.0612s0058, Cagra.2925s0020, Cagra.0824s0109, Cagra.2675s0004, Cagra.3545s0001, Cagra.12326s0003, Cagra.1725s0108, Cagra.15036s0040, Cagra.1508s0079, Cagra.0402s0062, Cagra.1725s0090, Cagra.3501s0065, Cagra.14641s0001, Cagra.10427s0025, Cagra.1838s0022, Cagra.1725s0010,
Cagra.1383s0062, Cagra.0050s0050, Cagra.0716s0093, Cagra.2350s0089, Cagra.1642s0055, Cagra.2566s0011, Cagra.2471s0016, Cagra.3373s0020, Cagra.2346s0008, Cagra.0993s0061
